A KEGG organism pathway
Organism: Blattabacterium Cpu (Cryptocercus punctulatus) (Prokaryotes > Bacteria > Bacteroidota > Blattabacterium)
The steps and any description are KEGG's general ones. This genome's genes are matched to them by orthology.

## Reactions
L-Leucine <=> 4-Methyl-2-oxopentanoate. L-Leucine + 2-Oxoglutarate <=> 4-Methyl-2-oxopentanoate + L-Glutamate (R01090, EC 2.6.1.42). Catalysed by branched-chain amino acid aminotransferase: ilvE (BLBCPU_423).
Enzyme N6-(dihydrolipoyl)lysine => Enzyme N6-(lipoyl)lysine. Enzyme N6-(dihydrolipoyl)lysine + NAD+ <=> Enzyme N6-(lipoyl)lysine + NADH + H+ (R07618, EC 1.8.1.4). Catalysed by dihydrolipoyl dehydrogenase: lpdA (BLBCPU_137), lpdA (BLBCPU_205).
L-Valine <=> 3-Methyl-2-oxobutanoic acid. L-Valine + 2-Oxoglutarate <=> 3-Methyl-2-oxobutanoic acid + L-Glutamate (R01214, EC 2.6.1.42). Catalysed by branched-chain amino acid aminotransferase: ilvE.
L-Isoleucine <=> (S)-3-Methyl-2-oxopentanoic acid. L-Isoleucine + 2-Oxoglutarate <=> (S)-3-Methyl-2-oxopentanoic acid + L-Glutamate (R02199, EC 2.6.1.42). Catalysed by branched-chain amino acid aminotransferase: ilvE.

The pathway described above: Valine, leucine and isoleucine degradation - Blattabacterium Cpu (Cryptocercus punctulatus)
KEGG pathway bcp00280
Class: Metabolism > Amino acid metabolism
